Aminoacyl-tRNA biosynthesis in Muribaculaceae bacterium sp7 (metagenomic species pangenome msp_0608)
Subsystem of Gut microbiome atlas model msp_0608, a genome-scale metabolic model of Muribaculaceae bacterium sp7 (metagenomic species pangenome msp_0608). It holds 18 reactions.
The model file names no subsystems; reactions are grouped by the subsystem or pathway that their identifiers have in BiGG, VMH, KEGG or MetaCyc, so a group may be only a fragment of its pathway.

- ATP + H+ + L-Tyrosine + tRNA(Tyr) => PPi + AMP + L-Tyrosyl-tRNA(Tyr) in the cytosol. L-Tyrosine:tRNA(Tyr) ligase (AMP-forming) (EC 6.1.1.1), no gene assigned.
- ATP + L-Alanine + H+ + tRNA(Ala) => PPi + AMP + L-Alanyl-tRNA in the cytosol. L-Alanine:tRNA(Ala) ligase (AMP-forming) (EC 6.1.1.7), no gene assigned.
- ATP + L-Arginine + H+ + tRNA(Arg) => PPi + AMP + L-Arginyl-tRNA in the cytosol. L-Arginine:tRNA(Arg) ligase (AMP-forming) (EC 6.1.1.19), no gene assigned.
- ATP + H+ + L-Asparagine + tRNA(Asn) => PPi + AMP + Asn-tRNA(Asn) in the cytosol. L-Asparagine:tRNA(Asn) ligase (AMP-forming) (EC 6.1.1.22), no gene assigned.
- ATP + H+ + L-Cysteine + tRNA(Cys) => PPi + AMP + L-Cysteinyl-tRNA(Cys) in the cytosol. L-Cysteine:tRNA(Cys) ligase (AMP-forming) (EC 6.1.1.16), no gene assigned.
- ATP + L-Glutamine + H+ + tRNA(Gln) => PPi + AMP + Gln-tRNA(Gln) in the cytosol. L-Glutamine:tRNA(Gln) ligase (AMP-forming) (EC 6.1.1.18), no gene assigned.
- ATP + Glycine + H+ + tRNA(Gly) => PPi + AMP + Glycyl-tRNA(Gly) in the cytosol. Glycine:tRNA(Gly) ligase (AMP-forming) (EC 6.1.1.14), no gene assigned.
- ATP + H+ + L-Histidine + tRNA(His) => PPi + AMP + L-Histidyl-tRNA(His) in the cytosol. L-Histidine:tRNA(His) ligase (AMP-forming) (EC 6.1.1.21), no gene assigned.
- ATP + H+ + L-Isoleucine + tRNA(Ile) => PPi + AMP + L-Isoleucyl-tRNA(Ile) in the cytosol. L-Isoleucine:tRNA(Ile) ligase (AMP-forming) (EC 6.1.1.5), no gene assigned.
- ATP + H+ + L-Leucine + tRNA(Leu) => PPi + AMP + L-Leucyl-tRNA in the cytosol. L-Leucine:tRNA(Leu) ligase (AMP-forming) (EC 6.1.1.4), no gene assigned.
- ATP + L-Methionine + H+ + tRNA(Met) => PPi + AMP + L-Methionyl-tRNA in the cytosol. L-Methionine:tRNAMet ligase (AMP-forming) (EC 6.1.1.10), no gene assigned.
- ATP + L-Phenylalanine + H+ + tRNA(Phe) => PPi + AMP + L-Phenylalanyl-tRNA(Phe) in the cytosol. L-Phenylalanine:tRNA(Ala) ligase (AMP-forming) (EC 6.1.1.20), no gene assigned.
- ATP + H+ + L-Proline + tRNA(Pro) => PPi + AMP + L-Prolyl-tRNA(Pro) in the cytosol. L-Proline:tRNA(Pro) ligase (AMP-forming) (EC 6.1.1.15), no gene assigned.
- ATP + L-Serine + tRNA(Ser) => PPi + AMP + L-Seryl-tRNA(Ser) in the cytosol. L-Serine:tRNA(Ser) ligase (AMP-forming) (EC 6.1.1.11), no gene assigned.
- ATP + L-Threonine + tRNA(Thr) => PPi + AMP + L-Threonyl-tRNA(Thr) in the cytosol. L-Threonine:tRNA(Thr) ligase (AMP-forming) (EC 6.1.1.3), no gene assigned.
- ATP + L-Tryptophan + H+ + tRNA(Trp) => PPi + AMP + L-Tryptophanyl-tRNA(Trp) in the cytosol. L-Tryptophan -tRNA(Trp) ligase (AMP-forming) (EC 6.1.1.2), no gene assigned.
- ATP + H+ + L-Valine + tRNA(Val) => PPi + AMP + L-Valyl-tRNA(Val) in the cytosol. L-Valine:tRNAVal ligase (AMP-forming) (EC 6.1.1.9), no gene assigned.
- ATP + L-Aspartate + H+ + tRNA(Asp) => PPi + AMP + L-Aspartyl-tRNA(Asp) in the cytosol. L-Aspartate:tRNA(Asp) ligase (AMP-forming) (EC 6.1.1.12, 6.1.1.23), no gene assigned.